# Peptidoglycan biosynthesis - Niallia tiangongensis
KEGG pathway ntgc00550
Organism: Niallia tiangongensis (Prokaryotes > Bacteria > Bacilli > Niallia)
The steps and any description are KEGG's general ones. This genome's genes are matched to them by orthology.
Class: Metabolism > Glycan biosynthesis and metabolism

## Reactions
UDP-N-acetyl-alpha-D-glucosamine => UDP-N-acetyl-3-(1-carboxyvinyl)-D-glucosamine. Phosphoenolpyruvate + UDP-N-acetyl-alpha-D-glucosamine <=> UDP-N-acetyl-3-(1-carboxyvinyl)-D-glucosamine + Orthophosphate (R00660, EC 2.5.1.7). Catalysed by UDP-N-acetylglucosamine 1-carboxyvinyltransferase: murA (AB3U99_12755), murA (AB3U99_22480), AB3U99_22685.
UDP-N-acetyl-3-(1-carboxyvinyl)-D-glucosamine => UDP-N-acetylmuramate. UDP-N-acetylmuramate + NAD+ <=> UDP-N-acetyl-3-(1-carboxyvinyl)-D-glucosamine + NADH + H+ (R03191, EC 1.3.1.98). Catalysed by UDP-N-acetylmuramate dehydrogenase: murB (AB3U99_01895).
UDP-N-acetylmuramate => UDP-N-acetylmuramoyl-L-alanine. ATP + UDP-N-acetylmuramate + L-Alanine <=> ADP + Orthophosphate + UDP-N-acetylmuramoyl-L-alanine (R03193, EC 6.3.2.8). Catalysed by UDP-N-acetylmuramate--alanine ligase: murC (AB3U99_17520).
UDP-N-acetylmuramoyl-L-alanine => UDP-N-acetylmuramoyl-L-alanyl-D-glutamate. ATP + UDP-N-acetylmuramoyl-L-alanine + D-Glutamate <=> ADP + Orthophosphate + UDP-N-acetylmuramoyl-L-alanyl-D-glutamate (R02783, EC 6.3.2.9). Catalysed by UDP-N-acetylmuramoylalanine--D-glutamate ligase: murD (AB3U99_09325).
UDP-N-acetylmuramoyl-L-alanyl-gamma-D-glutamyl-L-lysine + D-Alanyl-D-alanine => UDPMurNAc(oyl-L-Ala-D-gamma-Glu-L-Lys-D-Ala-D-Ala). ATP + UDP-N-acetylmuramoyl-L-alanyl-gamma-D-glutamyl-L-lysine + D-Alanyl-D-alanine <=> ADP + Orthophosphate + UDPMurNAc(oyl-L-Ala-D-gamma-Glu-L-Lys-D-Ala-D-Ala) (R04573, EC 6.3.2.10). Catalysed by UDP-N-acetylmuramoyl-tripeptide--D-alanyl-D-alanine ligase: murF (AB3U99_02190).
UDPMurNAc(oyl-L-Ala-D-gamma-Glu-L-Lys-D-Ala-D-Ala) + di-trans,poly-cis-Undecaprenyl phosphate => MurAc(oyl-L-Ala-D-gamma-Glu-L-Lys-D-Ala-D-Ala)-diphospho-undecaprenol. UDPMurNAc(oyl-L-Ala-D-gamma-Glu-L-Lys-D-Ala-D-Ala) + di-trans,poly-cis-Undecaprenyl phosphate <=> UMP + MurAc(oyl-L-Ala-D-gamma-Glu-L-Lys-D-Ala-D-Ala)-diphospho-undecaprenol (R05629, EC 2.7.8.13). Catalysed by phospho-N-acetylmuramoyl-pentapeptide-transferase: mraY (AB3U99_09320).
MurAc(oyl-L-Ala-D-gamma-Glu-L-Lys-D-Ala-D-Ala)-diphospho-undecaprenol => Undecaprenyl-diphospho-N-acetylmuramoyl-(N-acetylglucosamine)-L-alanyl-gamma-D-glutamyl-L-lysyl-D-alanyl-D-alanine. MurAc(oyl-L-Ala-D-gamma-Glu-L-Lys-D-Ala-D-Ala)-diphospho-undecaprenol + UDP-N-acetyl-alpha-D-glucosamine <=> Undecaprenyl-diphospho-N-acetylmuramoyl-(N-acetylglucosamine)-L-alanyl-gamma-D-glutamyl-L-lysyl-D-alanyl-D-alanine + UDP (R05662, EC 2.4.1.227). Catalysed by UDP-N-acetylglucosamine--N-acetylmuramyl-(pentapeptide) pyrophosphoryl-undecaprenol N-acetylglucosamine transferase: murG (AB3U99_09340), AB3U99_12465.
UDP-N-acetylmuramoyl-L-alanyl-D-glutamate => UDP-N-acetylmuramoyl-L-alanyl-gamma-D-glutamyl-meso-2,6-diaminopimelate. ATP + UDP-N-acetylmuramoyl-L-alanyl-D-glutamate + meso-2,6-Diaminoheptanedioate <=> ADP + Orthophosphate + UDP-N-acetylmuramoyl-L-alanyl-gamma-D-glutamyl-meso-2,6-diaminopimelate (R02788, EC 6.3.2.13). Catalysed by UDP-N-acetylmuramoyl-L-alanyl-D-glutamate--2,6-diaminopimelate ligase: AB3U99_09310.
UDP-N-acetylmuramoyl-L-alanyl-gamma-D-glutamyl-meso-2,6-diaminopimelate + D-Alanyl-D-alanine => UDP-N-acetylmuramoyl-L-alanyl-D-glutamyl-6-carboxy-L-lysyl-D-alanyl-D-alanine. ATP + UDP-N-acetylmuramoyl-L-alanyl-gamma-D-glutamyl-meso-2,6-diaminopimelate + D-Alanyl-D-alanine <=> ADP + Orthophosphate + UDP-N-acetylmuramoyl-L-alanyl-D-glutamyl-6-carboxy-L-lysyl-D-alanyl-D-alanine (R04617, EC 6.3.2.10). Catalysed by UDP-N-acetylmuramoyl-tripeptide--D-alanyl-D-alanine ligase: murF.
UDP-N-acetylmuramoyl-L-alanyl-D-glutamyl-6-carboxy-L-lysyl-D-alanyl-D-alanine + di-trans,poly-cis-Undecaprenyl phosphate => Undecaprenyl-diphospho-N-acetylmuramoyl-L-alanyl-D-glutamyl-meso-2,6-diaminopimeloyl-D-alanyl-D-alanine. UDP-N-acetylmuramoyl-L-alanyl-D-glutamyl-6-carboxy-L-lysyl-D-alanyl-D-alanine + di-trans,poly-cis-Undecaprenyl phosphate <=> UMP + Undecaprenyl-diphospho-N-acetylmuramoyl-L-alanyl-D-glutamyl-meso-2,6-diaminopimeloyl-D-alanyl-D-alanine (R05630, EC 2.7.8.13). Catalysed by phospho-N-acetylmuramoyl-pentapeptide-transferase: mraY.
Undecaprenyl-diphospho-N-acetylmuramoyl-L-alanyl-D-glutamyl-meso-2,6-diaminopimeloyl-D-alanyl-D-alanine => Undecaprenyl-diphospho-N-acetylmuramoyl-(N-acetylglucosamine)-L-alanyl-D-glutamyl-meso-2,6-diaminopimeloyl-D-alanyl-D-alanine. Undecaprenyl-diphospho-N-acetylmuramoyl-L-alanyl-D-glutamyl-meso-2,6-diaminopimeloyl-D-alanyl-D-alanine + UDP-N-acetyl-alpha-D-glucosamine <=> Undecaprenyl-diphospho-N-acetylmuramoyl-(N-acetylglucosamine)-L-alanyl-D-glutamyl-meso-2,6-diaminopimeloyl-D-alanyl-D-alanine + UDP (R05032, EC 2.4.1.227). Catalysed by UDP-N-acetylglucosamine--N-acetylmuramyl-(pentapeptide) pyrophosphoryl-undecaprenol N-acetylglucosamine transferase: murG, AB3U99_12465.
UDP-N-acetyl-3-(1-carboxyvinyl)-D-glucosamine => UDP-N-acetylmuramate. UDP-N-acetylmuramate + NADP+ <=> UDP-N-acetyl-3-(1-carboxyvinyl)-D-glucosamine + NADPH + H+ (R03192, EC 1.3.1.98). Catalysed by UDP-N-acetylmuramate dehydrogenase: murB.
D-Alanine <=> D-Alanyl-D-alanine. ATP + 2 D-Alanine <=> ADP + Orthophosphate + D-Alanyl-D-alanine (R01150, EC 6.3.2.4). Catalysed by D-alanine-D-alanine ligase: AB3U99_02185.
di-trans,poly-cis-Undecaprenol => di-trans,poly-cis-Undecaprenyl phosphate. ATP + di-trans,poly-cis-Undecaprenol <=> ADP + di-trans,poly-cis-Undecaprenyl phosphate (R05626, EC 2.7.1.66). Catalysed by undecaprenol kinase: AB3U99_15855.
trans,trans-Farnesyl diphosphate => di-trans,poly-cis-Undecaprenyl diphosphate. trans,trans-Farnesyl diphosphate + 8 Isopentenyl diphosphate <=> di-trans,poly-cis-Undecaprenyl diphosphate + 8 Diphosphate (R06447, EC 2.5.1.31). Catalysed by undecaprenyl diphosphate synthase: AB3U99_10045, AB3U99_11090.
di-trans,poly-cis-Undecaprenyl diphosphate => di-trans,poly-cis-Undecaprenyl phosphate. di-trans,poly-cis-Undecaprenyl diphosphate + H2O <=> di-trans,poly-cis-Undecaprenyl phosphate + Orthophosphate (R05627, EC 3.6.1.27). Catalysed by undecaprenyl-diphosphatase: AB3U99_18625, bacA (AB3U99_19505), AB3U99_20605.

## Other genes on the map
AB3U99_09175: FtsW\/RodA\/SpoVE family cell cycle protein [K03588; EC 2.4.99.28]
spoVE (AB3U99_09330): (GenBank) stage V sporulation protein E [K03588; EC 2.4.99.28]
AB3U99_03260: PBP1A family penicillin-binding protein [K05366; EC 2.4.99.28, 3.4.16.4]
AB3U99_14345: PBP1A family penicillin-binding protein [K05366; EC 2.4.99.28, 3.4.16.4]
AB3U99_02095: FtsW\/RodA\/SpoVE family cell cycle protein [K05837; EC 2.4.99.28]
rodA (AB3U99_18585): (GenBank) rod shape-determining protein RodA [K05837; EC 2.4.99.28]
AB3U99_00080: D-alanyl-D-alanine carboxypeptidase family protein [K07258; EC 3.4.16.4]
AB3U99_12165: D-alanyl-D-alanine carboxypeptidase family protein [K07258; EC 3.4.16.4]
AB3U99_14725: D-alanyl-D-alanine carboxypeptidase family protein [K07258; EC 3.4.16.4]
AB3U99_14800: D-alanyl-D-alanine carboxypeptidase family protein [K07258; EC 3.4.16.4]
dacB (AB3U99_12490): (GenBank) D-alanyl-D-alanine carboxypeptidase\/D-alanyl-D-alanine-endopeptidase [K07259; EC 3.4.16.4, 3.4.21.-]
AB3U99_13890: D-alanyl-D-alanine carboxypeptidase family protein [K07260; EC 3.4.17.14]
AB3U99_01960: transglycosylase domain-containing protein [K12555; EC 2.4.99.28, 3.4.16.4]
AB3U99_22770: transglycosylase domain-containing protein [K21464; EC 2.4.99.28, 3.4.16.4]
AB3U99_15695: peptidoglycan D,D-transpeptidase FtsI family protein [K21465]
